# RNA processing > mRNA silencing > miRNA pathway > miRNA uridylation and cytidylation

Organism: Helianthus annuus
Source: MapMan bin assignment (PLAZA 5.0)

RNA processing > mRNA silencing > miRNA pathway > miRNA uridylation and cytidylation > uridylyltransferase (HESO1) (1):
- HanXRQChr08g0221161

RNA processing > mRNA silencing > miRNA pathway > miRNA uridylation and cytidylation > uridylyltransferase (URT1) (1):
HanXRQChr03g0093651

Identifier: 16.9.2.9
Parent bin: RNA processing > mRNA silencing > miRNA pathway
Child terms with annotated genes: RNA processing > mRNA silencing > miRNA pathway > miRNA uridylation and cytidylation > uridylyltransferase (HESO1) (1); RNA processing > mRNA silencing > miRNA pathway > miRNA uridylation and cytidylation > uridylyltransferase (URT1) (1)
